Butanoate metabolism in Tissierella pigra

Class: Lipid metabolism. Proteins placed by automatic annotation (unreviewed entries).

Other members. Genes: FYJ83_06185 (A0A6N7XWW7)
